ecModel (Yeast-Species-GEMs, ec_Schizosaccharomyces_pombe_GEM): Folate biosynthesis
Organism: Schizosaccharomyces pombe
13 reactions and 8 genes.

- chorismate + L-glutamine + 0.01634 prot_O94277 -> 4-amino-4-deoxychorismate + L-glutamate in the cytoplasm. 4-amino-4-deoxychorismate synthase (No1), encoded by ABZ1 [ADCS_SCHPO].
- 7,8-dihydropteroate + ATP + L-glutamate + 0.022878 prot_Q9UTD0 -> ADP + dihydrofolic acid + H+ + phosphate in the cytoplasm. dihydrofolate synthase (No1), encoded by FOL3 [FOLD_SCHPO].
- dihydrofolic acid + H+ + NADPH + 4.5612e-06 prot_P36591 -> NADP(+) + THF in the cytoplasm. dihydrofolate reductase (No1), encoded by DFR1 [DYR_SCHPO].
- ATP + L-glutamate + THF + 0.00013889 prot_O74742 -> 5,6,7,8-tetrahydrofolyl-L-glutamic acid + ADP + H+ + phosphate in the cytoplasm. tetrahydrofolate:L-glutamate gamma-ligase (ADP-forming) (No1), encoded by MET7 [FOLE_SCHPO].
- 5,6,7,8-tetrahydrofolyl-L-glutamic acid + ADP + H+ + phosphate + 0.00013889 prot_O74742 -> ATP + L-glutamate + THF in the cytoplasm. tetrahydrofolate:L-glutamate gamma-ligase (ADP-forming) (reversible) (No1), encoded by MET7 [FOLE_SCHPO].
- dihydrofolic acid [mitochondrion] + H+ [mitochondrion] + NADPH [mitochondrion] + 4.5612e-06 prot_P36591 [cytoplasm] -> NADP(+) [mitochondrion] + THF [mitochondrion]. dihydrofolate reductase (No1), encoded by DFR1 [DYR_SCHPO].
- 7,8-dihydroneopterin [mitochondrion] + 0.0033875 prot_Q4LB35 [cytoplasm] -> 2-amino-6-(hydroxymethyl)-7,8-dihydropteridin-4-ol [mitochondrion] + glycolaldehyde [mitochondrion]. dihydroneopterin aldolase (No1), encoded by FOL1 [FOL1_SCHPO].
- 2-amino-6-(hydroxymethyl)-7,8-dihydropteridin-4-ol [mitochondrion] + ATP [mitochondrion] + 0.001634 prot_Q4LB35 [cytoplasm] -> (2-amino-4-hydroxy-7,8-dihydropteridin-6-yl)methyl trihydrogen diphosphate [mitochondrion] + AMP [mitochondrion] + H+ [mitochondrion]. 2-amino-4-hydroxy-6-hydroxymethyldihydropteridine diphosphokinase (No1), encoded by FOL1 [FOL1_SCHPO].
- (2-amino-4-hydroxy-7,8-dihydropteridin-6-yl)methyl trihydrogen diphosphate [mitochondrion] + 4-aminobenzoate [mitochondrion] + 0.0025484 prot_Q4LB35 [cytoplasm] -> 7,8-dihydropteroate [mitochondrion] + diphosphate [mitochondrion]. dihydropteroate synthase (No1), encoded by FOL1 [FOL1_SCHPO].
- 2-amino-6-(hydroxymethyl)-7,8-dihydropteridin-4-ol [mitochondrion] + 4-aminobenzoate [mitochondrion] + 0.0025484 prot_Q4LB35 [cytoplasm] -> 7,8-dihydropteroate [mitochondrion] + H2O [mitochondrion]. dihydropteroate synthase (No1), encoded by FOL1 [FOL1_SCHPO].
- GTP + H2O + 0.0071225 prot_O13774 -> 7,8-dihydroneopterin 3'-triphosphate + formate + H+ in the cytoplasm. GTP cyclohydrolase I (No1), encoded by FOL2 [GCH1_SCHPO].
- 7,8-dihydroneopterin 3'-triphosphate + 3 H2O + 1.2346e-07 prot_O60109 -> 7,8-dihydroneopterin + 2 H+ + 3 phosphate in the cytoplasm. alkaline phosphatase (dihydroneopterin) (No1), encoded by PHO8 [PPB_SCHPO].
- GTP + 3 H2O + 6.43e-07 prot_Q9P7M9 -> 2,5-diamino-4-hydroxy-6-(5-phosphoribosylamino)pyrimidine + diphosphate + formate + 2 H+ in the cytoplasm. GTP cyclohydrolase II (No1), encoded by RIB1 [RIB1_SCHPO].